One carbon pool by folate - Shewanella livingstonensis
KEGG pathway slj00670
Organism: Shewanella livingstonensis (Prokaryotes > Bacteria > other Gammaproteobacteria > Shewanella)
Genes are placed on KEGG's reference pathway by orthology. The organism may not use every step.
Class: Metabolism > Metabolism of cofactors and vitamins

Betaine biosynthesis, choline => betaine (module M00555, complete in this genome):
(1) Choline => Betaine aldehyde. Choline + Acceptor <=> Betaine aldehyde + Reduced acceptor (R01025, EC 1.1.99.1). Catalysed by choline dehydrogenase: betA (EGC82_11800).
(2) Betaine aldehyde => Betaine. Betaine aldehyde + NAD+ + H2O <=> Betaine + NADH + 2 H+ (R02565, EC 1.2.1.8). Catalysed by betaine-aldehyde dehydrogenase: EGC82_11795. Alternatively: Betaine aldehyde + NADP+ + H2O <=> Betaine + NADPH + 2 H+ (R02566, EC 1.2.1.8). Catalysed by betaine-aldehyde dehydrogenase: EGC82_11795.

C1-unit interconversion, prokaryotes (module M00140, partly present):
(1) Tetrahydrofolate <=> 5,10-Methylenetetrahydrofolate. 5,10-Methylenetetrahydrofolate + Glycine + H2O <=> Tetrahydrofolate + L-Serine (R00945, EC 2.1.2.1). Catalysed by glycine hydroxymethyltransferase: EGC82_06840.
(2) 5,10-Methylenetetrahydrofolate <=> 5,10-Methenyltetrahydrofolate. 5,10-Methylenetetrahydrofolate + NADP+ <=> 5,10-Methenyltetrahydrofolate + NADPH (R01220, EC 1.5.1.5). Catalysed by methylenetetrahydrofolate dehydrogenase (NADP+) / methenyltetrahydrofolate cyclohydrolase: folD (EGC82_08145).
(3) 5,10-Methenyltetrahydrofolate <=> 10-Formyltetrahydrofolate. 5,10-Methenyltetrahydrofolate + H2O <=> 10-Formyltetrahydrofolate + H+ (R01655, EC 3.5.4.9). Catalysed by methylenetetrahydrofolate dehydrogenase (NADP+) / methenyltetrahydrofolate cyclohydrolase: folD.
(4) 10-Formyltetrahydrofolate <=> Tetrahydrofolate. Reaction R00943. No gene is listed for this step.

Further reactions:
  L-Methionine => S-Adenosyl-L-methionine. Orthophosphate + Diphosphate + S-Adenosyl-L-methionine <=> ATP + L-Methionine + H2O (R00177, EC 2.5.1.6). Catalysed by S-adenosylmethionine synthetase: EGC82_18365.
  5-Methyltetrahydrofolate <=> Tetrahydrofolate. 5-Methyltetrahydrofolate + L-Homocysteine <=> Tetrahydrofolate + L-Methionine (R00946, EC 2.1.1.13). Catalysed by 5-methyltetrahydrofolate--homocysteine methyltransferase: EGC82_06015.
  Tetrahydrofolate <=> 5,10-Methylenetetrahydrofolate. [Protein]-S8-aminomethyldihydrolipoyllysine + Tetrahydrofolate <=> Dihydrolipoylprotein + 5,10-Methylenetetrahydrofolate + Ammonia (R04125, EC 2.1.2.10). Catalysed by glycine cleavage system T protein (aminomethyltransferase): gcvT (EGC82_05180).
  5,10-Methylenetetrahydrofolate <=> Dihydrofolate. dUMP + 5,10-Methylenetetrahydrofolate <=> Dihydrofolate + dTMP (R02101, EC 2.1.1.45). Catalysed by thymidylate synthase: EGC82_16890.
  Dihydrofolate <=> Tetrahydrofolate. Tetrahydrofolate + NAD+ <=> Dihydrofolate + NADH + H+ (R00936, EC 1.5.1.3). Catalysed by dihydrofolate reductase: EGC82_17515; dihydromonapterin reductase / dihydrofolate reductase: EGC82_05125.
  Dihydrofolate <=> Tetrahydrofolate. Tetrahydrofolate + NADP+ <=> Dihydrofolate + NADPH + H+ (R00939, EC 1.5.1.3). Catalysed by dihydrofolate reductase: EGC82_17515; dihydromonapterin reductase / dihydrofolate reductase: EGC82_05125.
  5,10-Methylenetetrahydrofolate => 5-Methyltetrahydrofolate. 5-Methyltetrahydrofolate + NAD+ <=> 5,10-Methylenetetrahydrofolate + NADH + H+ (R07168, EC 1.5.1.54). Catalysed by methylenetetrahydrofolate reductase (NADH): EGC82_19555.
  5,10-Methenyltetrahydrofolate => Folinic acid. Folinic acid <=> 5,10-Methenyltetrahydrofolate + H2O (R02300, EC 2.1.2.10). Catalysed by glycine cleavage system T protein (aminomethyltransferase): gcvT.
  Folinic acid => 5,10-Methenyltetrahydrofolate. ATP + Folinic acid + H+ <=> ADP + Orthophosphate + 5,10-Methenyltetrahydrofolate (R02301, EC 6.3.3.2). Catalysed by 5-formyltetrahydrofolate cyclo-ligase: EGC82_05135.
  5,10-Methenyltetrahydrofolate => Tetrahydrofolate. 5'-Phosphoribosylglycinamide + 5,10-Methenyltetrahydrofolate + H2O <=> 5'-Phosphoribosyl-N-formylglycinamide + Tetrahydrofolate (R04326, EC 2.1.2.2). Catalysed by phosphoribosylglycinamide formyltransferase 1: EGC82_14045.
  10-Formyltetrahydrofolate => Tetrahydrofolate. 10-Formyltetrahydrofolate + H2O <=> Formate + Tetrahydrofolate (R00944, EC 3.5.1.10). Catalysed by formyltetrahydrofolate deformylase: purU (EGC82_15005).
  10-Formyltetrahydrofolate <=> Tetrahydrofolate. 10-Formyltetrahydrofolate + 5'-Phosphoribosylglycinamide <=> Tetrahydrofolate + 5'-Phosphoribosyl-N-formylglycinamide (R04325, EC 2.1.2.2). Catalysed by phosphoribosylglycinamide formyltransferase 1: EGC82_14045.
  10-Formyltetrahydrofolate <=> Tetrahydrofolate. 10-Formyltetrahydrofolate + 1-(5'-Phosphoribosyl)-5-amino-4-imidazolecarboxamide <=> Tetrahydrofolate + 1-(5'-Phosphoribosyl)-5-formamido-4-imidazolecarboxamide (R04560, EC 2.1.2.3). Catalysed by phosphoribosylaminoimidazolecarboxamide formyltransferase / IMP cyclohydrolase: purH (EGC82_03980).
  Folate => Tetrahydrofolate. Tetrahydrofolate + 2 NAD+ <=> Folate + 2 NADH + 2 H+ (R00937, EC 1.5.1.3). Catalysed by dihydrofolate reductase: EGC82_17515.
  Folate => Tetrahydrofolate. Tetrahydrofolate + 2 NADP+ <=> Folate + 2 NADPH + 2 H+ (R00940, EC 1.5.1.3). Catalysed by dihydrofolate reductase: EGC82_17515.
  Folate <=> Dihydrofolate. Dihydrofolate + NAD+ <=> Folate + NADH + H+ (R02235, EC 1.5.1.3). Catalysed by dihydrofolate reductase: EGC82_17515.
  Folate <=> Dihydrofolate. Dihydrofolate + NADP+ <=> Folate + NADPH + H+ (R02236, EC 1.5.1.3). Catalysed by dihydrofolate reductase: EGC82_17515.

Other genes on the map:
  EGC82_05190: aminomethyl-transferring glycine dehydrogenase [K00281; EC 1.4.4.2]
  lpdA (EGC82_02975): dihydrolipoyl dehydrogenase [K00382; EC 1.8.1.4]
  gcvH (EGC82_05185): glycine cleavage system protein GcvH [K02437]

Modules complete in this genome:
  Tetrahydrofolate biosynthesis, GTP => THF (M00126)
  Betaine biosynthesis, choline => betaine (M00555)
  Glycine cleavage system (M00621)
